Citric acid cycle in Anaerobaculum hydrogeniformans OS1 ATCC BAA 1850
Subsystem of AGORA2 Anaerobaculum hydrogeniformans OS1 ATCC BAA 1850, a genome-scale metabolic model of Anaerobaculum hydrogeniformans OS1 ATCC BAA 1850, version 2.01. It holds 14 reactions and 20 genes.

- CO2 + Reduced ferredoxin + Succinyl-CoA <=> 2-Oxoglutarate + CoA + Oxidized ferredoxin + H+ in the cytosol. 2-oxoglutarate synthase (rev) (EC 1.2.7.3), encoded by 592015.5.1514_14.peg or 592015.5.1515_15.peg or 592015.5.245_17.peg or 592015.5.246_15.peg or 592015.5.247_14.peg or 592015.5.248_16.peg or 592015.5.666_17.peg or 592015.5.667_15.peg or 592015.5.668_14.peg or 592015.5.669_16.peg or 592015.5.829_17.peg or 592015.5.830_15.peg or 592015.5.831_14.peg or 592015.5.832_16.peg. MetaNetX MNXR84838.
- Isocitrate + NAD+ <=> 2-Oxoglutarate + CO2 + NADH in the cytosol. isocitrate dehydrogenase NAD (EC 1.1.1.41), no gene assigned. MetaNetX MNXR31728.
- FAD + Succinate <=> FADH2 + Fumarate in the cytosol. succinate dehydrogenase (EC 1.3.5.2), no gene assigned. MetaNetX MNXR82874.
- Fumarate + H2O <=> L-malate in the cytosol. Fumarase (EC 4.2.1.2), encoded by 592015.5.1985.peg or 592015.5.1986.peg. Rhea 12463; KEGG R01082; MetaNetX MNXR99705.
- L-malate + NAD+ <=> H+ + NADH + Oxaloacetate in the cytosol. Malate Dehydrogenase (EC 1.1.1.299, 1.1.1.37), no gene assigned. Rhea 21435; KEGG R00342; MetaNetX MNXR101439.
- Acetyl-CoA + H2O + Oxaloacetate => Citrate + CoA + H+ in the cytosol. citrate synthase (EC 2.3.3.1, 2.3.3.16, 2.3.3.3), no gene assigned.
- Citrate <=> Isocitrate in the cytosol. Aconitase (EC 4.2.1.3), no gene assigned. Rhea 10339; KEGG R01324; MetaNetX MNXR95384.
- cis-Aconitate + H2O <=> Isocitrate in the cytosol. aconitase (half-reaction B, Isocitrate hydro-lyase) (EC 4.2.1.3), encoded by 592015.5.peg.1387 and 592015.5.peg.1388. MetaNetX MNXR30609.
- Isocitrate + NADP+ => 2-Oxoglutarate + CO2 + NADPH in the cytosol. Isocitrate Dehydrogenase (NADP) (EC 1.1.1.42), encoded by 592015.5.1386_7.peg.
- Citrate <=> cis-Aconitate + H2O in the cytosol. aconitase (half-reaction A, Citrate hydro-lyase) (EC 4.2.1.3), encoded by 592015.5.peg.1387 and 592015.5.peg.1388. MetaNetX MNXR443.
- Citrate + CoA + H+ <=> Acetyl-CoA + H2O + Oxaloacetate in the cytosol. Oxaloacetate synthase, reversible (EC 2.3.3.1, 2.3.3.3, 4.1.3.7), no gene assigned. MetaNetX MNXR1298.
- ATP + Oxaloacetate => ADP + CO2 + Phosphoenolpyruvate in the cytosol. phosphoenolpyruvate carboxykinase (EC 4.1.1.49), encoded by 592015.5.1293_20.peg.
- FADH2 + Ubiquinone-8 <=> FAD + Ubiquinol-8 in the cytosol. succinate dehyrdogenase (EC 1.3.99.1), no gene assigned. MetaNetX MNXR84240.
- Ubiquinone-8 + Succinate => Fumarate + Ubiquinol-8 in the cytosol. succinate dehydrogenase (irreversible) (EC 1.3.5.2), no gene assigned. MetaNetX MNXR69008.

Genes: 592015.5.peg.1387, 592015.5.peg.1388, 592015.5.1985.peg, 592015.5.1986.peg, 592015.5.1386_7.peg, 592015.5.1514_14.peg, 592015.5.1515_15.peg, 592015.5.245_17.peg, 592015.5.246_15.peg, 592015.5.247_14.peg, 592015.5.248_16.peg, 592015.5.666_17.peg, 592015.5.667_15.peg, 592015.5.668_14.peg, 592015.5.669_16.peg, 592015.5.829_17.peg, 592015.5.830_15.peg, 592015.5.831_14.peg, 592015.5.832_16.peg, 592015.5.1293_20.peg